S-adenosyl-L-methionine biosynthesis in Lutibacter profundi

Class: Amino-acid biosynthesis. Proteins placed by automatic annotation (unreviewed entries).

Sub-pathway: S-adenosyl-L-methionine from L-methionine
Step 1 of 1: methionine adenosyltransferase (EC 2.5.1.6). Genes: metK (Lupro_06385, A0A0X8G6E9)
  L-methionine + ATP + H2O = S-adenosyl-L-methionine + phosphate + diphosphate [RHEA:21080]
